Protoheme biosynthesis in Salisediminibacterium beveridgei

Class: Porphyrin-containing compound metabolism. Proteins placed by automatic annotation (unreviewed entries).

Member: coproporphyrinogen III oxidase (coproporphyrin-forming) (EC 1.3.3.15). Genes: hemY (BBEV_1100, A0A1D7QTZ8)
  coproporphyrinogen III + 3 O2 = coproporphyrin III + 3 H2O2 [RHEA:43436]
Member: coproporphyrin ferrochelatase (EC 4.99.1.9). Genes: hemH (BBEV_1099, A0A1D7QU22)
  Fe-coproporphyrin III + 2 H(+) = coproporphyrin III + Fe(2+) [RHEA:49572]
